One subsystem of 16bestgem Heterosigma akashiwo, a genome-scale metabolic model of Heterosigma akashiwo: 5 reactions and 33 genes.

1. nucleoside diphosphate kinase
   ATP + GDP => ADP + GTP  (cytosol)
   Genes: (H_akashiwo_Contig6_66_1) or (H_akashiwo_Contig751_1_1) or (H_akashiwo_Contig433_1_1) or (H_akashiwo_Contig1835_4_1) or (H_akashiwo_Contig349_19_1) or (H_akashiwo_Contig19_37_1) or (H_akashiwo_Contig162_14_1) or (H_akashiwo_Contig1741_3_1) or (H_akashiwo_Contig1545_3_1) or (H_akashiwo_Contig43_46_1) or (H_akashiwo_Contig2049_2_1) or (H_akashiwo_Contig1906_1_1) or (H_akashiwo_Contig19_37_1 and H_akashiwo_Contig636_3_1 and H_akashiwo_Contig1741_3_1 and H_akashiwo_Contig2049_2_1) or (H_akashiwo_Contig886_5_1 and H_akashiwo_Contig556_12_1) or (H_akashiwo_Contig350_5_1 and H_akashiwo_Contig2113_2_1) or (H_akashiwo_Contig1796_13_1 and H_akashiwo_Contig693_1_1) or (H_akashiwo_Contig1283_2_1 and H_akashiwo_Contig673_2_1 and H_akashiwo_Contig69_17_1 and H_akashiwo_Contig441_7_1) or (H_akashiwo_Contig364_20_1) or (H_akashiwo_Contig1428_6_1)

2. GDP diphosphokinase
   GDP + ATP => AMP + ppGpp + H+  (cytosol)
   Genes: (H_akashiwo_Contig1566_7_1) or (H_akashiwo_Contig508_19_1) or (H_akashiwo_Contig76_2_1) or (H_akashiwo_Contig1566_10_1) or (H_akashiwo_Contig546_7_1) or (H_akashiwo_Contig1566_9_1 and H_akashiwo_Contig1566_10_1 and H_akashiwo_Contig1566_7_1) or (H_akashiwo_Contig2928_1_1) or (H_akashiwo_Contig840_2_1)

3. Guanosine-3',5'-bis(diphosphate) 3'-pyrophosphohydrolase
   ppGpp + H2O => diphosphate + GDP  (cytosol)
   Genes: (H_akashiwo_Contig508_19_1) or (H_akashiwo_Contig1566_10_1)

4. ATP:GTP 3'-pyrophosphotransferase
   ATP + GTP => pppGpp + AMP + H+  (cytosol)
   Genes: (H_akashiwo_Contig508_19_1) or (H_akashiwo_Contig76_2_1) or (H_akashiwo_Contig1566_10_1) or (H_akashiwo_Contig546_7_1) or (H_akashiwo_Contig1566_7_1) or (H_akashiwo_Contig1566_9_1 and H_akashiwo_Contig1566_10_1 and H_akashiwo_Contig1566_7_1) or (H_akashiwo_Contig2928_1_1) or (H_akashiwo_Contig840_2_1)

5. guanosine 3'-diphosphate 5'-triphosphate 3'-diphosphatase
   pppGpp + H2O => GTP + diphosphate  (cytosol)
   Genes: (H_akashiwo_Contig508_19_1) or (H_akashiwo_Contig1566_10_1)

Subsystem: ppGpp biosynthesis